One subsystem of EMBL GEMs Sagittula stellata E 37, a genome-scale metabolic model of Sagittula stellata E 37: 3 reactions and 2 genes.
The model file names no subsystems; reactions are grouped by the subsystem or pathway that their identifiers have in BiGG, VMH, KEGG or MetaCyc, so a group may be only a fragment of its pathway.

1. Decaprenyl synthase, EC 2.5.1.91
   Farnesyl diphosphate + 7 Isopentenyl diphosphate → 7 Diphosphate + All trans Decaprenyl diphosphate  (cytosol)
   Genes: WP_005857782.1

2. Undecaprenyl-diphosphate synthase
   Isopentenyl diphosphate + All trans Decaprenyl diphosphate → Diphosphate + Undecaprenyl diphosphate  (cytosol)
   Genes: WP_005857782.1

3. 2C-methyl-D-erythritol 2,4 cyclodiphosphate dehydratase
   2-C-methyl-D-erythritol 2,4-cyclodiphosphate + H+ → 1-hydroxy-2-methyl-2-(E)-butenyl 4-diphosphate + H2O  (cytosol)
   Genes: WP_005858068.1

Genes: WP_005857782.1, WP_005858068.1

Subsystem: Polyprenyl Metabolism